Organism: Zea mays CML103
Source: MaizeGDB_E2P2_CML103 E2P2 pathway table (computationally predicted pathway/genome database)

Reaction steps:
1. (2E,6E)-farnesyl diphosphate + 7 3-methylbut-3-en-1-yl diphosphate => all-trans-decaprenyl diphosphate + 7 diphosphate (EC 2.5.1.91)
   no enzyme is linked to this step in the database
2. all-trans-decaprenyl diphosphate + 4-hydroxybenzoate => 3-decaprenyl-4-hydroxybenzoate + diphosphate (EC 2.5.1.39)
   enzyme: 4-hydroxybenzoate polyprenyltransferase, encoded by Zm00021ab193030
3. 3-decaprenyl-4-hydroxybenzoate + dioxygen + NADPH + H+ => 3,4-dihydroxy-5-all-trans-decaprenylbenzoate + H2O + NADP+ (EC 1.14.13)
   no enzyme is linked to this step in the database
4. S-adenosyl-L-methionine + 3,4-dihydroxy-5-all-trans-decaprenylbenzoate => H+ + 3-methoxy-4-hydroxy-5-all-trans-decaprenylbenzoate + S-adenosyl-L-homocysteine (EC 2.1.1.114)
   enzyme: polyprenyldihydroxybenzoate methyltransferase, encoded by Zm00021ab354320, Zm00021ab354340, Zm00021ab354350, Zm00021ab354370, Zm00021ab354380, Zm00021ab354390, Zm00021ab354530, Zm00021ab383170
5. H+ + 3-methoxy-4-hydroxy-5-all-trans-decaprenylbenzoate => 6-(all-trans-decaprenyl)-2-methoxy-phenol + CO2 (EC 4.1.1)
   no enzyme is linked to this step in the database
6. 6-(all-trans-decaprenyl)-2-methoxy-phenol + dioxygen + NADPH + H+ => all trans-decaprenyl-2-methoxy-6-1,4-benzoquinol + H2O + NADP+ (EC 1.14.13)
   no enzyme is linked to this step in the database
7. S-adenosyl-L-methionine + all trans-decaprenyl-2-methoxy-6-1,4-benzoquinol => H+ + 6-methoxy-3-methyl-2-all-trans-decaprenyl-1,4-benzoquinol + S-adenosyl-L-homocysteine (EC 2.1.1.201)
   enzyme: 2-methoxy-6-polyprenyl-1,4-benzoquinol methylase, encoded by Zm00021ab368360, Zm00021ab373410, Zm00021ab404480
8. 6-methoxy-3-methyl-2-all-trans-decaprenyl-1,4-benzoquinol + dioxygen + a reduced two electron carrier => 3-demethylubiquinol-10 + H2O + an oxidized electron carrier (EC 1.14.99.60)
   no enzyme is linked to this step in the database
9. S-adenosyl-L-methionine + 3-demethylubiquinol-10 => H+ + ubiquinol-10 + S-adenosyl-L-homocysteine (EC 2.1.1.64)
   enzyme: 3-demethylubiquinol 3-O-methyltransferase, encoded by Zm00021ab354320, Zm00021ab354340, Zm00021ab354350, Zm00021ab354370, Zm00021ab354380, Zm00021ab354390, Zm00021ab354530, Zm00021ab383170

Genes (12): Zm00021ab193030, Zm00021ab354320, Zm00021ab354340, Zm00021ab354350, Zm00021ab354370, Zm00021ab354380, Zm00021ab354390, Zm00021ab354530, Zm00021ab383170, Zm00021ab368360, Zm00021ab373410, Zm00021ab404480

This is the pathway ubiquinol-10 biosynthesis (eukaryotic)

Identifier: PWY-5872
Synonyms: Q10 biosynthesis; ubiquinone-10 biosynthesis (eukaryotic)
Pathway class: Ubiquinol Biosynthesis
Evidence in the reference record: computational

Summary (from the reference record of this pathway):
Summary from MetaCyc: General Background Ubiquinone (also known as coenzyme Q) is an isoprenoid quinone that functions as an electron carrier in membranes. In eukaryotes ubiquinone is found mostly within the inner mitochondrial membrane, where it functions in respiratory electron transport, transferring two electrons from either complex I (NADH dehydrogenase) or complex II (succinate-ubiquinone reductase) to complex III (bc1 complex). The quinone nucleus of ubiquinone is derived directly from 4-hydroxybenzoate, while the isoprenoid subunits of the polyisoprenoid tail are synthesized via the methylerythritol phosphate pathway I, which feeds isoprene units into the Polyprenyl Biosynthesis pathways. The number of isoprenoid subunits in the ubiquinone side chain vary in different species. For example, Saccharomyces cerevisiae has 6 such subunits, Escherichia coli K12 has 8, rat and mouse have 9, and Homo sapiens has 10. The ubiquinones are often named according to the number of carbons in the side chain (e.g. ubi-30) or the number of isoprenoid subunits (e.g. Q-10). Following addition of the polyprenyl tail, the product (4-hydroxy-3-polyprenylbenzoate), is processed in three steps, namely decarboxylation, oxidation, and methylation. The prokaryotic and eukaryotic pathways differ in the order of these steps: in eukaryotes the compound is oxidized and methylated prior to decarboxylation; in prokaryotes the compound is first decarboxylated, followed by oxidation and methylation. The ubiquinone biosynthesis pathway has been elucidated primarily by the use of mutant strains that accumulate pathway intermediates; some of the enzymes in this pathway have not been biochemically characterized. About This Pathway ubiquinone-10 (Q-10) is the main quinone in many eukaryotic organisms, including humans. Lower eukaryotes that were reported to contain Q-10 include the mold Neurospora crassa [PMID 13673033], the fission yeast Schizosaccharomyces pombe [PMID 9133618, 14519123], many species of smut fungi from the genus Ustilago and related species, such as Graphiola phoenicis and Tilletia caries, and fungi belonging to the orders Onygenales and Eurotiales [PMID 10768477]. Higher eukaryotes that are known to synthesize Q-10 include green plants, such as Spinacia oleracea (spinach), Medicago sativa (alfalfa), Solanum tuberosum (potato) and Zea mays (corn) [PMID 13673033], insects, such as the Lepitopteran Sphinx ligustri, the hawk-moth Agrius cingulata and the Cleopteran Coccinella [PMID 13713121], amphibians (such as the bull frog Rana catesbeiana) [PMID 13673033], birds (such as the chicken Gallus gallus) [PMID 13673033], and mammals, including Bos taurus (cow), Ovis aries (sheep), Sus scrofa (pig) and humans [PMID 13673033]. For the biosynthesis of Q-10 in prokaryotes, see ubiquinol-10 biosynthesis (prokaryotic).
